Non-phosphorylated Entner-Doudoroff pathway in Acidihalobacter yilgarnensis F5

Genome GCF_001753245.1 (Gammaproteobacteria); 3 of 11 orthologous groups present.

- Gld, Glucose 1-dehydrogenase (COG2303; EC 1.1.5.9): BI364_RS01245 (WP_070077204.1, 542 aa), BI364_RS10450 (WP_197495675.1, 458 aa)
  a quinone + D-glucose = D-glucono-1,5-lactone + a quinol
- GntF, Gluconate kinase (COG1070; EC 2.7.1.12): BI364_RS10645 (WP_070078718.1, 426 aa)
  D-gluconate + ATP = 6-phospho-D-gluconate + ADP + H(+)
- GckA, Glycerate 2-kinase (COG2379; EC 2.7.1.165): BI364_RS05485 (WP_070077883.1, 412 aa)
  (R)-glycerate + ATP = (2R)-2-phosphoglycerate + ADP + H(+)
Not found in this genome: Gdh (COG1063), Gnl (COG3386), GntK (COG3265), Gad (COG4948), CutA (COG1529), CutB (COG1319), CutC (COG2080), GarK (COG1929)
